A KEGG organism pathway
Organism: Halosquirtibacter laminarini (Prokaryotes > Bacteria > Bacteroidota > Halosquirtibacter)
The steps and any description are KEGG's general ones. This genome's genes are matched to them by orthology.
Only part of this genome's gene assignments is listed here.

Reactions
- sn-Glycerol 3-phosphate => 1-Acyl-sn-glycerol 3-phosphate. Acyl phosphate + sn-Glycerol 3-phosphate <=> 1-Acyl-sn-glycerol 3-phosphate + Orthophosphate (R12241, EC 2.3.1.275). Catalysed by acyl phosphate:glycerol-3-phosphate acyltransferase: plsY (K4L44_09060).

The pathway described above: Glycerophospholipid metabolism - Halosquirtibacter laminarini
KEGG pathway hlam00564
Class: Metabolism > Lipid metabolism
